Pectin degradation in Mucilaginibacter ginkgonis

Class: Glycan metabolism. Proteins placed by automatic annotation (unreviewed entries).

Sub-pathway: 2-dehydro-3-deoxy-D-gluconate from pectin
Step 4 of 5: 5-dehydro-4-deoxy-D-glucuronate isomerase (EC 5.3.1.17). Genes: kduI (GO620_003010, A0A6I4HVE9)
  5-dehydro-4-deoxy-D-glucuronate = 3-deoxy-D-glycero-2,5-hexodiulosonate [RHEA:23896]
